Organism: Actinopolyspora erythraea YIM 90600, genome GCF_002263515.1 (Actinomycetota); 12 of 15 orthologous groups of one pathway present.

- AccC, Biotin carboxylase (COG0439; EC 6.3.4.14): CDG81_RS10635 (WP_043573028.1, 421 aa), CDG81_RS10660 (WP_043573035.1, 427 aa)
- FabD, Malonyl CoA-acyl carrier protein transacylase (COG0331; EC 2.3.1.39): CDG81_RS06455 (WP_043577425.1, 317 aa), CDG81_RS10740 (WP_043573060.1, 454 aa), CDG81_RS13270 (WP_094904610.1, 988 aa)
- FabH, 3-oxoacyl-[acyl-carrier-protein] synthase III (COG0332; EC 2.3.1.41;EC 2.3.1.180): CDG81_RS06450 (WP_043577424.1, 327 aa), CDG81_RS07390 (WP_043572158.1, 346 aa), CDG81_RS21455 (WP_043570013.1, 337 aa)
- FabG, 3-oxoacyl-[acyl-carrier-protein] reductase (COG1028; EC 1.1.1.100): CDG81_RS00400 (WP_043569542.1, 252 aa), CDG81_RS00615 (WP_043569487.1, 263 aa), CDG81_RS04215 (WP_043575502.1, 235 aa), CDG81_RS07395 (WP_043572155.1, 267 aa), CDG81_RS08210 (WP_223207955.1, 255 aa), CDG81_RS08785 (WP_043571805.1, 251 aa), CDG81_RS09755 (WP_052427952.1, 259 aa), CDG81_RS10170 (WP_043572896.1, 234 aa), CDG81_RS10415 (WP_043572958.1, 229 aa), CDG81_RS10675 (WP_043573038.1, 248 aa), CDG81_RS10745 (WP_043573063.1, 1934 aa), CDG81_RS11940 (WP_084134114.1, 682 aa), CDG81_RS13175 (WP_094904606.1, 3573 aa), CDG81_RS13270 (WP_094904610.1, 988 aa), CDG81_RS13330 (WP_084134177.1, 254 aa), CDG81_RS14160 (WP_043574836.1, 254 aa), CDG81_RS16740 (WP_052428577.1, 266 aa), CDG81_RS16855 (WP_043578255.1, 256 aa), CDG81_RS16875 (WP_043578248.1, 253 aa), CDG81_RS17060 (WP_043578203.1, 810 aa), CDG81_RS17105 (WP_043578618.1, 2100 aa), CDG81_RS18250 (WP_043577814.1, 246 aa), CDG81_RS19135 (WP_043570687.1, 279 aa), CDG81_RS19355 (WP_043570626.1, 263 aa), CDG81_RS20735 (WP_043570168.1, 250 aa), CDG81_RS22710 (WP_198319400.1, 273 aa), CDG81_RS22880 (WP_043571146.1, 445 aa), CDG81_RS24620 (WP_223208103.1, 84 aa)
- FabA, 3-hydroxymyristoyl/3-hydroxydecanoyl-[acyl carrier protein] dehydratase (COG0764; EC 4.2.1.59): CDG81_RS13275 (WP_052428315.1, 1083 aa), CDG81_RS18325 (WP_198319361.1, 158 aa), CDG81_RS18330 (WP_052427864.1, 133 aa)
- FabI, Enoyl-[acyl-carrier-protein] reductase (COG0623; EC 1.3.1.9): CDG81_RS10175 (WP_043572898.1, 255 aa)
- FabB, 3-oxoacyl-[acyl-carrier-protein] synthase (COG0304; EC 2.3.1.41): CDG81_RS06440 (WP_043577421.1, 415 aa), CDG81_RS18305 (WP_052427867.1, 419 aa), CDG81_RS18310 (WP_052427866.1, 377 aa), CDG81_RS18315 (WP_043570889.1, 413 aa), CDG81_RS18345 (WP_043570887.1, 312 aa), CDG81_RS18350 (WP_043570886.1, 384 aa), CDG81_RS18375 (WP_144311911.1, 348 aa)
- PaaJ, Acetyl-CoA acetyltransferase (COG0183; EC 2.3.1.9): CDG81_RS00960 (WP_043569403.1, 403 aa), CDG81_RS04855 (WP_043576897.1, 405 aa), CDG81_RS05350 (WP_223208181.1, 391 aa), CDG81_RS09375 (WP_043571672.1, 393 aa), CDG81_RS15785 (WP_223208062.1, 423 aa), CDG81_RS16725 (WP_043578312.1, 380 aa), CDG81_RS18510 (WP_043570848.1, 406 aa), CDG81_RS22875 (WP_043569685.1, 425 aa)
- FadB, 3-hydroxyacyl-CoA dehydrogenase (COG1250; EC 1.1.1.35): CDG81_RS04860 (WP_043576900.1, 740 aa), CDG81_RS08720 (WP_052428044.1, 336 aa), CDG81_RS15615 (WP_043575209.1, 285 aa), CDG81_RS15790 (WP_043574343.1, 702 aa)
- CaiD, Enoyl-CoA hydratase/carnithine racemase (COG1024; EC 4.2.1.17;EC 4.2.1.149): CDG81_RS03320 (WP_043575752.1, 283 aa), CDG81_RS04860 (WP_043576900.1, 740 aa), CDG81_RS05410 (WP_043577089.1, 260 aa), CDG81_RS06070 (WP_043577298.1, 352 aa), CDG81_RS06090 (WP_043577301.1, 258 aa), CDG81_RS08730 (WP_043571815.1, 258 aa), CDG81_RS09135 (WP_043571725.1, 258 aa), CDG81_RS14345 (WP_043574783.1, 269 aa), CDG81_RS15790 (WP_043574343.1, 702 aa), CDG81_RS17640 (WP_043578009.1, 262 aa)
- CaiA, Acyl-CoA dehydrogenase (COG1960; EC 1.3.99.-): CDG81_RS02875 (WP_043575925.1, 378 aa), CDG81_RS04795 (WP_043576875.1, 380 aa), CDG81_RS06065 (WP_043577296.1, 393 aa), CDG81_RS08215 (WP_043571958.1, 392 aa), CDG81_RS08530 (WP_223207949.1, 398 aa), CDG81_RS08715 (WP_043572537.1, 394 aa), CDG81_RS08810 (WP_043571797.1, 402 aa), CDG81_RS10885 (WP_043573104.1, 384 aa), CDG81_RS12505 (WP_052428148.1, 599 aa), CDG81_RS15600 (WP_043574402.1, 396 aa), CDG81_RS17075 (WP_052428567.1, 621 aa), CDG81_RS18605 (WP_052427942.1, 553 aa), CDG81_RS20620 (WP_043570199.1, 411 aa), CDG81_RS21180 (WP_043570073.1, 386 aa), CDG81_RS21375 (WP_084133900.1, 382 aa), CDG81_RS22190 (WP_043569834.1, 402 aa), CDG81_RS22805 (WP_043569703.1, 614 aa), CDG81_RS22980 (WP_043569659.1, 654 aa)
- AcpP, Acyl carrier protein (COG0236): CDG81_RS08895 (WP_052427983.1, 2165 aa), CDG81_RS10740 (WP_043573060.1, 454 aa), CDG81_RS11245 (WP_084134042.1, 1068 aa), CDG81_RS13175 (WP_094904606.1, 3573 aa), CDG81_RS13180 (WP_157734714.1, 936 aa), CDG81_RS13185 (WP_269768505.1, 2525 aa), CDG81_RS17105 (WP_043578618.1, 2100 aa), CDG81_RS18355 (WP_043571568.1, 82 aa), CDG81_RS23995 (WP_094904605.1, 3179 aa)
Not found in this genome: AccA (COG0825), AccB (COG0511), AccD (COG0777)

Pathway or system: Fatty acids biosynthesis.
